A KEGG organism pathway
Organism: Chelonia mydas (green sea turtle) (Eukaryotes > Animals > Reptiles > Testudines)
Projected from a reference pathway through KEGG orthologs, so not all of it need apply to this organism.

## Genes
* FUT8 (102936338): alpha-(1,6)-fucosyltransferase isoform X1 [K00717; EC 2.4.1.68]
* 102933292: N-acetyllactosaminide beta-1,3-N-acetylglucosaminyltransferase 2 [K00741; EC 2.4.1.149]
* B3GNT2 (102936051): N-acetyllactosaminide beta-1,3-N-acetylglucosaminyltransferase 2 [K00741; EC 2.4.1.149]
* ST3GAL1 (102942769): CMP-N-acetylneuraminate-beta-galactosamide- alpha-2,3-sialyltransferase 1 [K00780; EC 2.4.3.2, 2.4.3.4]
* ST3GAL3 (102937505): CMP-N-acetylneuraminate-beta-1,4-galactoside alpha-2,3-sialyltransferase isoform X2 [K00781; EC 2.4.3.6]
* CHST1 (102947896): carbohydrate sulfotransferase 1 [K01022; EC 2.8.2.21]
* ST3GAL2 (102941283): CMP-N-acetylneuraminate-beta-galactosamide- alpha-2,3-sialyltransferase 2 [K03368; EC 2.4.3.2, 2.4.3.4]
* CHST2 (102938082): carbohydrate 6-sulfotransferase 2 [K04745; EC 2.8.2.-]
* CHST4 (102931991): carbohydrate 6-sulfotransferase 4 [K04746; EC 2.8.2.-]
* B4GALT1 (102942662): beta-1,4-galactosyltransferase 1 isoform X1 [K07966; EC 2.4.1.22, 2.4.1.90, 2.4.1.38, 2.4.1.-]
* B4GALT2 (102941864): beta-1,4-galactosyltransferase 2 isoform X1 [K07967; EC 2.4.1.22, 2.4.1.90, 2.4.1.38, 2.4.1.-]
* 102937186: beta-1,4-galactosyltransferase 3 [K07968; EC 2.4.1.90, 2.4.1.38, 2.4.1.-]
* B4GALT3 (102937222): beta-1,4-galactosyltransferase 3 [K07968; EC 2.4.1.90, 2.4.1.38, 2.4.1.-]
* B4GALT4 (102946330): beta-1,4-galactosyltransferase 4 [K07969; EC 2.4.1.90, 2.4.1.275, 2.4.1.-]
* B3GNT7 (102937102): beta-1,3-N-acetylglucosaminyltransferase 7 [K09664; EC 2.4.1.-]
* 102946181: carbohydrate 6-sulfotransferase 6 [K09671; EC 2.8.2.-]

Name of this pathway: Glycosaminoglycan biosynthesis - keratan sulfate - Chelonia mydas (green sea turtle)
KEGG pathway cmy00533
Class: Metabolism > Glycan biosynthesis and metabolism

Keratan sulfate (KS) is a glycosaminoglycan with the basic disaccharide unit of N-acetyllactosamine, Gal(b1-4)GlcNAc(b1-3), with sulfate esters at C-6 of GlcNAc and Gal residues. There are two types of KS distinguished by the protein linkage: type I for N-linked via the N-glycan core structure and type II for O-linked via the O-glycan core 2 structure.
